A KEGG organism pathway
Organism: Helicobacter heilmannii (Prokaryotes > Bacteria > Campylobacterota > Helicobacter)
Projected from a reference pathway through KEGG orthologs, so not all of it need apply to this organism.

Reaction sequence 1:
(1) UDP => dUDP. dUDP + Thioredoxin disulfide + H2O <=> Thioredoxin + UDP (R02018, EC 1.17.4.1). Catalysed by ribonucleoside-diphosphate reductase alpha chain: BN341_3610; ribonucleoside-diphosphate reductase beta chain: BN341_13450.
(2) dUDP <=> dUTP. ATP + dUDP <=> ADP + dUTP (R02331, EC 2.7.4.6). Catalysed by nucleoside-diphosphate kinase: BN341_4770.
(3) dUTP => dUMP. dUTP + H2O <=> dUMP + Diphosphate (R02100, EC 3.6.1.23). Catalysed by dUTP diphosphatase: BN341_19100.
(4) dUMP => dTMP. 5,10-Methylenetetrahydrofolate + dUMP + NADPH + H+ <=> Tetrahydrofolate + dTMP + NADP+ (R06613, EC 2.1.1.148). Catalysed by thymidylate synthase (FAD): BN341_7070.
(5) dTMP => dTDP. ATP + dTMP <=> ADP + dTDP (R02094, EC 2.7.4.9). Catalysed by dTMP kinase: BN341_11880.
(6) dTDP <=> dTTP. ATP + dTDP <=> ADP + dTTP (R02093, EC 2.7.4.6). Catalysed by nucleoside-diphosphate kinase: BN341_4770.

Reaction sequence 2:
(1) ADP => dADP. dADP + Thioredoxin disulfide + H2O <=> Thioredoxin + ADP (R02017, EC 1.17.4.1). Catalysed by ribonucleoside-diphosphate reductase alpha chain: BN341_3610; ribonucleoside-diphosphate reductase beta chain: BN341_13450.
(2) dADP => dATP. ATP + dADP <=> ADP + dATP (R01137, EC 2.7.4.6). Catalysed by nucleoside-diphosphate kinase: BN341_4770.
(3) New starting compound: GDP => dGDP. dGDP + Thioredoxin disulfide + H2O <=> GDP + Thioredoxin (R02019, EC 1.17.4.1). Catalysed by ribonucleoside-diphosphate reductase alpha chain: BN341_3610; ribonucleoside-diphosphate reductase beta chain: BN341_13450.
(4) dGDP => dGTP. ATP + dGDP <=> ADP + dGTP (R01857, EC 2.7.4.6). Catalysed by nucleoside-diphosphate kinase: BN341_4770.
(5) New starting compound: CDP => dCDP. dCDP + Thioredoxin disulfide + H2O <=> Thioredoxin + CDP (R02024, EC 1.17.4.1). Catalysed by ribonucleoside-diphosphate reductase alpha chain: BN341_3610; ribonucleoside-diphosphate reductase beta chain: BN341_13450.
(6) dCDP <=> dCTP. ATP + dCDP <=> ADP + dCTP (R02326, EC 2.7.4.6). Catalysed by nucleoside-diphosphate kinase: BN341_4770.
(7) New starting compound: UDP => dUDP. Reaction R02018 (BN341_3610, BN341_13450), as in step 1 of reaction sequence 1.
(8) dUDP <=> dUTP. Reaction R02331 (BN341_4770), as in step 2 of reaction sequence 1.

Reaction sequence 3 (genes listed for only part of it):
(1) UMP <=> UDP. Reaction R00158. No gene is listed for this step.
(2) UDP <=> UTP. ATP + UDP <=> ADP + UTP (R00156, EC 2.7.4.6). Catalysed by nucleoside-diphosphate kinase: BN341_4770.
(3) UTP => CTP. ATP + UTP + Ammonia <=> ADP + Orthophosphate + CTP (R00571, EC 6.3.4.2). Catalysed by CTP synthase: BN341_18120, BN341_18130. Alternatively: ATP + UTP + L-Glutamine + H2O <=> ADP + Orthophosphate + CTP + L-Glutamate (R00573, EC 6.3.4.2). Catalysed by CTP synthase: BN341_18120, BN341_18130.
(4) CTP <=> CDP. ATP + CDP <=> ADP + CTP (R00570, EC 2.7.4.6). Catalysed by nucleoside-diphosphate kinase: BN341_4770.

Further reactions:
* L-Glutamine => Carbamoyl phosphate. 2 ATP + L-Glutamine + HCO3- + H2O <=> 2 ADP + Orthophosphate + L-Glutamate + Carbamoyl phosphate (R00575, EC 6.3.5.5). Catalysed by carbamoyl-phosphate synthase large subunit: BN341_6920; carbamoyl-phosphate synthase small subunit: BN341_11160.
* Carbamoyl phosphate => N-Carbamoyl-L-aspartate. Carbamoyl phosphate + L-Aspartate <=> Orthophosphate + N-Carbamoyl-L-aspartate (R01397, EC 2.1.3.2). Catalysed by aspartate carbamoyltransferase catalytic subunit: BN341_9810.
* N-Carbamoyl-L-aspartate <=> (S)-Dihydroorotate. (S)-Dihydroorotate + H2O <=> N-Carbamoyl-L-aspartate (R01993, EC 3.5.2.3). Catalysed by dihydroorotase: BN341_12790, BN341_4530.
* (S)-Dihydroorotate <=> Orotate. (S)-Dihydroorotate + Quinone <=> Orotate + Hydroquinone (R01868, EC 1.3.5.2). Catalysed by dihydroorotate dehydrogenase: BN341_13880.
* Orotate + 5-Phospho-alpha-D-ribose 1-diphosphate <=> Orotidine 5'-phosphate. Orotidine 5'-phosphate + Diphosphate <=> Orotate + 5-Phospho-alpha-D-ribose 1-diphosphate (R01870, EC 2.4.2.10). Catalysed by orotate phosphoribosyltransferase: BN341_13910.
* UMP => Uridine. UMP + H2O <=> Uridine + Orthophosphate (R00963, EC 3.1.3.5). Catalysed by 5'/3'-nucleotidase: BN341_16070.
* dUMP => dUDP. ATP + dUMP <=> ADP + dUDP (R02098, EC 2.7.4.9). Catalysed by dTMP kinase: BN341_11880.
* dUMP => Deoxyuridine. dUMP + H2O <=> Deoxyuridine + Orthophosphate (R02102, EC 3.1.3.5). Catalysed by 5'/3'-nucleotidase: BN341_16070.
* dTMP => Thymidine. dTMP + H2O <=> Thymidine + Orthophosphate (R01569, EC 3.1.3.5). Catalysed by 5'/3'-nucleotidase: BN341_16070.
* CMP => Cytidine. CMP + H2O <=> Cytidine + Orthophosphate (R00511, EC 3.1.3.5). Catalysed by 5'/3'-nucleotidase: BN341_16070.
* dCMP => Deoxycytidine. dCMP + H2O <=> Deoxycytidine + Orthophosphate (R01664, EC 3.1.3.5). Catalysed by 5'/3'-nucleotidase: BN341_16070.
* 2'-Deoxy-5-hydroxymethylcytidine-5'-diphosphate => 2'-Deoxy-5-hydroxymethylcytidine-5'-triphosphate. 2'-Deoxy-5-hydroxymethylcytidine-5'-diphosphate + ATP <=> 2'-Deoxy-5-hydroxymethylcytidine-5'-triphosphate + ADP (R00139, EC 2.7.4.6). Catalysed by nucleoside-diphosphate kinase: BN341_4770.
* dCTP => dUTP. dCTP + H2O <=> dUTP + Ammonia (R02325, EC 3.5.4.13). Catalysed by dCTP deaminase: BN341_15060.
* 3'-UMP => Uridine. 3'-UMP + H2O <=> Uridine + Orthophosphate (R01877, EC 3.1.3.6). Catalysed by 5'/3'-nucleotidase: BN341_16070.
* 3'-CMP => Cytidine. 3'-CMP + H2O <=> Cytidine + Orthophosphate (R02370, EC 3.1.3.6). Catalysed by 5'/3'-nucleotidase: BN341_16070.

The pathway described above: Pyrimidine metabolism - Helicobacter heilmannii
KEGG pathway hhm00240
Class: Metabolism > Nucleotide metabolism

Modules complete in this genome:
* Deoxyribonucleotide biosynthesis, ADP/GDP/CDP/UDP => dATP/dGTP/dCTP/dUTP (M00053)
* Pyrimidine deoxyribonucleotide biosynthesis, UDP => dTTP (M00938)
